Protein biosynthesis > organellar translation machinery > plastidial ribosome biogenesis > small ribosomal subunit proteome > component *(bS21c)
Solanum tuberosum, MapMan bin assignment (Mercator4 v7, UniTato)

Identifier: 17.6.2.3.21
Parent bin: Protein biosynthesis > organellar translation machinery > plastidial ribosome biogenesis > small ribosomal subunit proteome

Genes assigned to this bin (2):
- Soltu.DM.02G010800
- Soltu.DM.03G024330
